beta-Lactam resistance - Agromyces larvae
KEGG pathway alav01501
Organism: Agromyces larvae (Prokaryotes > Bacteria > Actinomycetota > Agromyces)
Projected from a reference pathway through KEGG orthologs, so not all of it need apply to this organism.
Class: Human Diseases > Drug resistance: antimicrobial

Interactions and regulation (reference wiring, genes placed by orthology):
  MTO99_15435 [penP] inhibits beta-Lactam antibiotics.
  beta-Lactam antibiotics inhibits MTO99_03530 [ftsI].
  beta-Lactam antibiotics indirectly activates MTO99_07790 [oppA] group (MTO99_07790 [oppA], MTO99_07785 [oppB], MTO99_07780 [oppC], MTO99_07775 [oppF]).
  beta-Lactam antibiotics activates MTO99_03665 [blaR1].
  MTO99_07790 [oppA] group indirectly activates MTO99_04935 [nagZ]/MTO99_09955 [nagZ].

Genes:
  MTO99_04935: glycoside hydrolase family 3 protein [K01207; EC 3.2.1.52]
  MTO99_09955: hypothetical protein [K01207; EC 3.2.1.52]
  MTO99_07790: ABC transporter substrate-binding protein [K15580]
  MTO99_07785: ABC transporter permease [K15581]
  MTO99_07780: ABC transporter permease [K15582]
  MTO99_07775: ABC transporter ATP-binding protein [K10823]
  MTO99_03665: M56 family metallopeptidase [K02172]
  MTO99_15435: class A beta-lactamase-related serine hydrolase [K17836; EC 3.5.2.6]
  MTO99_03530: penicillin-binding protein 2 [K03587; EC 3.4.16.4]
